MapMan bin: Vesicle trafficking > multi-pathway trafficking regulation > vesicle tethering > Golgin-mediated tethering > golgin (GC2)
Species: Spirodela polyrhiza
Database: MapMan bin assignment (MapMan store resource 545)
Identifier: 22.5.2.10.4
Parent bin: Vesicle trafficking > multi-pathway trafficking regulation > vesicle tethering > Golgin-mediated tethering

Genes assigned to this bin (1):
- spipo20g0017800
